A KEGG organism pathway
Organism: Pararhodospirillum photometricum (Prokaryotes > Bacteria > Alphaproteobacteria > Pararhodospirillum)
Derived from the reference map by orthology, which does not show that the pathway is active here.

Reaction sequence 1 (genes listed for only part of it):
1) Geranylgeranyl diphosphate => Prephytoene diphosphate. 2 Geranylgeranyl diphosphate <=> Diphosphate + Prephytoene diphosphate (R02065, EC 2.5.1.32). Catalysed by 15-cis-phytoene synthase: RSPPHO_01478, RSPPHO_02355.
2) Prephytoene diphosphate => 15-cis-Phytoene. Prephytoene diphosphate <=> Diphosphate + 15-cis-Phytoene (R04218, EC 2.5.1.32). Catalysed by 15-cis-phytoene synthase: RSPPHO_01478, RSPPHO_02355.
3) 15-cis-Phytoene => 15,9'-dicis-Phytofluene. Reaction R09653. No gene is listed for this step.
4) 15,9'-dicis-Phytofluene => 9,15,9'-tricis-zeta-Carotene. Reaction R09654. No gene is listed for this step.
5) 9,15,9'-tricis-zeta-Carotene => 9,9'-dicis-zeta-Carotene. Reaction R09655. No gene is listed for this step.
6) 9,9'-dicis-zeta-Carotene => 7,9,9'-tricis-Neurosporene. Reaction R09656. No gene is listed for this step.
7) 7,9,9'-tricis-Neurosporene => 7,9,7',9'-tetracis-Lycopene. Reaction R09658. No gene is listed for this step.
8) 7,9,7',9'-tetracis-Lycopene => Lycopene. Reaction R07512. No gene is listed for this step.
9) From the product of step 2: 15-cis-Phytoene => all-trans-Phytofluene. 15-cis-Phytoene + Acceptor <=> all-trans-Phytofluene + Reduced acceptor (R09692, EC 1.3.99.28, 1.3.99.29, 1.3.99.31). Catalysed by phytoene desaturase: RSPPHO_01479.
10) all-trans-Phytofluene => all-trans-zeta-Carotene. all-trans-Phytofluene + Acceptor <=> all-trans-zeta-Carotene + Reduced acceptor (R04787, EC 1.3.99.28, 1.3.99.29, 1.3.99.31). Catalysed by phytoene desaturase: RSPPHO_01479.
11) all-trans-zeta-Carotene => all-trans-Neurosporene. all-trans-zeta-Carotene + Reduced acceptor + Oxygen <=> all-trans-Neurosporene + 2 H2O + Acceptor (R04798, EC 1.3.99.26, 1.3.99.28, 1.3.99.31). Catalysed by phytoene desaturase: RSPPHO_01479.
12) all-trans-Neurosporene => Lycopene. all-trans-Neurosporene + Reduced acceptor + Oxygen <=> Lycopene + Acceptor + 2 H2O (R04800, EC 1.3.99.26, 1.3.99.31). Catalysed by phytoene desaturase: RSPPHO_01479.

Reaction sequence 2 (genes listed for only part of it):
1) Lycopene => 1-Hydroxy-1,2-dihydrolycopene. Lycopene + H2O <=> 1-Hydroxy-1,2-dihydrolycopene (R07519, EC 4.2.1.131). Catalysed by carotenoid 1,2-hydratase: crtC (RSPPHO_02322).
2) 1-Hydroxy-1,2-dihydrolycopene => 3,4-Dehydrorhodopin. 1-Hydroxy-1,2-dihydrolycopene + Acceptor <=> 3,4-Dehydrorhodopin + Reduced acceptor (R07520, EC 1.3.99.27). Catalysed by 1-hydroxycarotenoid 3,4-desaturase: crtD (RSPPHO_02323).
3) 3,4-Dehydrorhodopin => Anhydrorhodovibrin. Reaction R07521. No gene is listed for this step.
4) Anhydrorhodovibrin => Rhodovibrin. Anhydrorhodovibrin + H2O <=> Rhodovibrin (R07522, EC 4.2.1.131). Catalysed by carotenoid 1,2-hydratase: crtC.
5) Rhodovibrin <=> Hydroxyspirilloxanthin (R07523, EC 1.3.99.27). Catalysed by 1-hydroxycarotenoid 3,4-desaturase: crtD.
6) Hydroxyspirilloxanthin => Spirilloxanthin. Reaction R07524. No gene is listed for this step.

Further reactions:
* gamma-Carotene => 1'-Hydroxy-gamma-carotene. gamma-Carotene + H2O <=> 1'-Hydroxy-gamma-carotene (R07516, EC 4.2.1.131). Catalysed by carotenoid 1,2-hydratase: crtC.
* Prephytoene diphosphate => 15-cis-Phytoene. Prephytoene diphosphate <=> all-trans-Phytoene + Diphosphate (R07270, EC 2.5.1.32). Catalysed by 15-cis-phytoene synthase: RSPPHO_01478, RSPPHO_02355.
* all-trans-Neurosporene => Chloroxanthin. all-trans-Neurosporene + H2O <=> Chloroxanthin (R07532, EC 4.2.1.131). Catalysed by carotenoid 1,2-hydratase: crtC.
* Chloroxanthin <=> Demethylspheroidene (R07534, EC 1.3.99.27). Catalysed by 1-hydroxycarotenoid 3,4-desaturase: crtD.
* Spheroidene => Hydroxyspheroidene. Spheroidene + H2O <=> Hydroxyspheroidene (R07536, EC 4.2.1.131). Catalysed by carotenoid 1,2-hydratase: crtC.
* Spheroidenone => Hydroxyspheroidenone. Spheroidenone + H2O <=> Hydroxyspheroidenone (R07539, EC 4.2.1.131). Catalysed by carotenoid 1,2-hydratase: crtC.
* 3,4-Dihydroanhydrorhodovibrin => 3',4'-Dihydrorhodovibrin. 3,4-Dihydroanhydrorhodovibrin + H2O <=> 3',4'-Dihydrorhodovibrin (R07528, EC 4.2.1.131). Catalysed by carotenoid 1,2-hydratase: crtC.
* Chlorobactene => Hydroxychlorobactene. Chlorobactene + H2O <=> Hydroxychlorobactene (R07543, EC 4.2.1.131). Catalysed by carotenoid 1,2-hydratase: crtC.
* 1'-Hydroxy-gamma-carotene <=> 1'-Hydroxytorulene (R07517, EC 1.14.99.-). Catalysed by 1-hydroxycarotenoid 3,4-desaturase: crtD.

Compounds on the reference map, across all species:
Geranylgeranyl diphosphate; trans,trans-Farnesyl diphosphate; beta-Carotene; Prephytoene diphosphate; Presqualene diphosphate; all-trans-Phytoene; all-trans-Phytofluene; 15-cis-Phytoene; all-trans-zeta-Carotene; all-trans-Neurosporene; Lycopene; alpha-Carotene; beta-Zeacarotene; gamma-Carotene; Abscisate; Zeaxanthin; Antheraxanthin; Astaxanthin; Canthaxanthin; Capsanthin; Capsorubin; delta-Carotene; Zeinoxanthin; beta-Cryptoxanthin; Echinenone; Lutein; Neoxanthin; Neurosporaxanthin; Torulene; Violaxanthin; Strigol; Phaseic acid; 9'-cis-Neoxanthin; 9-cis-Violaxanthin; Xanthoxin; Xanthoxic acid; Abscisic aldehyde; Abscisic alcohol; 8'-Hydroxyabscisate; 9,9'-dicis-zeta-Carotene; 7,9,7',9'-tetracis-Lycopene; 1'-Hydroxy-gamma-carotene; 1'-Hydroxytorulene; 1'-Hydroxy-gamma-carotene glucoside; 1'-Hydroxy-gamma-carotene glucoside ester; 3,4-Dehydrolycopene; 3,4-Dehydrorhodopin; Anhydrorhodovibrin; Rhodovibrin; Hydroxyspirilloxanthin; Spirilloxanthin; 2-Ketospirilloxanthin; 2,2'-Diketospirilloxanthin; 3,4-Dihydroanhydrorhodovibrin; 3',4'-Dihydrorhodovibrin; 3,4,3',4'-Tetrahydrospirilloxanthin; Chloroxanthin; 3,4-Dihydrospheroidene; Demethylspheroidene; Spheroidene; Hydroxyspheroidene; Spheroidenone; Hydroxyspheroidenone; Chlorobactene; Hydroxychlorobactene; Hydroxychlorobactene glucoside; Hydroxychlorobactene glucoside ester; (2'S)-Deoxymyxol 2'-(2,4-di-O-methyl-alpha-L-fucoside); (3R,2'S)-Myxol 2'-(2,4-di-O-methyl-alpha-L-fucoside); (2'S)-Deoxymyxol 2'-alpha-L-fucoside; (3R,2'S)-Myxol 2'-alpha-L-fucoside; (3S,2'S)-4-Ketomyxol 2'-alpha-L-fucoside; Isorenieratene; 3'-Hydroxyechinenone; 3-Hydroxyechinenone; Phoenicoxanthin; Adonixanthin; Zeaxanthin diglucoside; Abscisic acid glucose ester; Dihydrophaseic acid; alpha-Cryptoxanthin; Thermocryptoxanthin; Thermozeaxanthin; Thermobiszeaxanthin; 4,4'-Diapophytoene; 4,4'-Diaponeurosporene; 4,4'-Diaponeurosporenic acid; Glucosyl-4,4'-diaponeurosporenoate; Staphyloxanthin; Rhodopinal; Rhodopinal glucoside; (2S,2'S)-Oscillol; (2S,2'S)-Oscillol 2,2'-di(alpha-L-fucoside); epsilon-Carotene; R.g.-Keto I; R.g.-Keto III; Thiothece-474; Okenone; Caloxanthin; Nostoxanthin; 7,8-Dihydro-beta-carotene; beta-Isorenieratene; Astaxanthin diester; Strigolactone ABC-rings; 5-Deoxystrigol; 7,9,9'-tricis-Neurosporene; 9,15,9'-tricis-zeta-Carotene; 15,9'-dicis-Phytofluene; 1-Hydroxy-1,2-dihydrolycopene; 4,4'-Diapolycopene; 4,4'-Diapolycopenedial; 4'-Apo-beta,psi-caroten-4'-al; 9-cis-beta-Carotene; 9-cis-10'-Apo-beta-carotenal; Carlactone; 4,4'-Diapolycopene-4,4'-dioate; Dihydroisopentenyldehydrorhodopin; Isopentenyldehydrorhodopin; Dihydrobisanhydrobacterioruberin; 1'-Hydroxy-1',2'-dihydro-beta,psi-caroten-4'-one; Bisanhydrobacterioruberin; Monoanhydrobacterioruberin; Bacterioruberin

The pathway described above: Carotenoid biosynthesis - Pararhodospirillum photometricum
KEGG pathway rpm00906
Class: Metabolism > Metabolism of terpenoids and polyketides

Modules complete in this genome:
* Lycopene biosynthesis, geranylgeranyl-PP => lycopene (M00097)

Related pathways:
* Terpenoid backbone biosynthesis
